5-phospho-alpha-D-ribose 1-diphosphate biosynthesis in Sandaracinus amylolyticus

Class: Metabolic intermediate biosynthesis. Proteins placed by automatic annotation (unreviewed entries).

Sub-pathway: 5-phospho-alpha-D-ribose 1-diphosphate from D-ribose 5-phosphate (route I)
Step 1 of 1: ribose-phosphate diphosphokinase (EC 2.7.6.1). Genes: prs (DB32_005289, A0A0F6W5Z5)
  D-ribose 5-phosphate + ATP = 5-phospho-alpha-D-ribose 1-diphosphate + AMP + H(+) [RHEA:15609]
